Fatty acid biosynthesis in Phytophthora infestans

Class: Lipid metabolism. Proteins placed by automatic annotation (unreviewed entries).

Member: very-long-chain (3R)-3-hydroxyacyl-CoA dehydratase (EC 4.2.1.134). Genes: GN244_ATG16517 (A0A833STU3)
  a very-long-chain (3R)-3-hydroxyacyl-CoA = a very-long-chain (2E)-enoyl-CoA + H2O [RHEA:45812]
